HSFA7/ HSFA6B-regulatory network-induced by drought and ABA.

Organism: Oryza sativa aus subgroup
Source: Plant Reactome R-OKA-9623703

Inferred computationally, by protein orthology, from the curated rice pathway; names of forms and residue numbers follow that pathway's proteins.

Part of: Response to Drought
Contains the pathways:
- Abscisic acid (ABA) mediated signaling

Genes (sub-pathways included) (2): Os01t0846300-01, Os02t0685900-00